Glycine biosynthesis in Companilactobacillus zhachilii

Class: Amino-acid biosynthesis. Proteins placed by automatic annotation (unreviewed entries).

Sub-pathway: glycine from L-serine
Step 1 of 1: glycine hydroxymethyltransferase (EC 2.1.2.1). Genes: glyA (D1B17_04520, A0A386PRF0)
  (6R)-5,10-methylene-5,6,7,8-tetrahydrofolate + glycine + H2O = (6S)-5,6,7,8-tetrahydrofolate + L-serine [RHEA:15481]
